Glyoxylate and dicarboxylate metabolism in Tetzosporium hominis
Subsystem of 2020506.3 (emmamglass/ProbioticsAndWomensHealth), a genome-scale metabolic model of Tetzosporium hominis. It holds 10 reactions and 25 genes.
The model file names no subsystems; reactions are grouped by the subsystem or pathway that their identifiers have in BiGG, VMH, KEGG or MetaCyc, so a group may be only a fragment of its pathway.
The model names genes by KEGG entries, such as spae:E2C16_02790. These are probably homologs, not this organism's own genes.

1. (3R)-3-Hydroxybutanoyl-CoA hydro-lyase, EC 4.2.1.55
   (R)-3-Hydroxybutanoyl-CoA <-> H2O + Crotonyl-CoA  (cytosol)
   Genes: spae:E2C16_02790

2. Phosphoglycolate Phosphatase, Glyoxysomal, EC 3.1.3.18
   2-Phosphoglycolate + H2O -> Phosphate + Glycolate  (cytosol)
   Genes: paa:Paes_0868 or ruk:A4V00_10210 or pgq:FK545_06925

3. Glycolate dehydrogenase (NAD), EC 1.1.1.26, 1.1.1.29, 1.1.99.14
   Glycolate + NAD <-> Glyoxalate + NADH + H+  (cytosol)
   Genes: apak:AP3564_03640

4. 2-Keto-4-Hydroxyglutaric Aldolase, EC 4.1.3.16, 4.1.3.42
   4-Hydroxy-2-oxoglutarate <-> Pyruvate + Glyoxalate  (cytosol)
   Genes: panc:E2636_16335 or bss:BSUW23_10825

5. Glyoxylate Reductase (Nadp+), EC 1.1.1.26, 1.1.1.79
   NADP + Glycolate <-> NADPH + Glyoxalate + H+  (cytosol)
   Genes: are:AL755_14445

6. ICL, EC 4.1.3.1
   D-threo-Isocitric acid <-> Succinate + Glyoxalate  (cytosol)
   Genes: psyh:D0S48_11255

7. CAT, EC 1.11.1.21, 1.11.1.6
   2 H2O2 -> 2 H2O + O2  (cytosol)
   Genes: bss:BSUW23_19155 or psyo:PB01_18645

8. (2S)-ethylmalonyl-CoA epimerase, EC 5.1.99.1
   Ethylmalonyl-CoA <-> (2R)-ethylmalonyl-CoA  (cytosol)
   Genes: play:DNR44_012670 or jeo:JMA_35560

9. Formyltetrahydrofolate Hydrolase, EC 3.5.1.10
   H2O + 10-Formyltetrahydrofolate <-> Formate + H+ + Tetrahydrofolate  (cytosol)
   Genes: bli:BL03753

10. Aminomethyltransferase, EC 1.4.4.2, 1.8.1.4, 2.1.2.10
   Glycine + NAD + Tetrahydrofolate <-> 5-10-Methylenetetrahydrofolate + NADH + CO2 + NH3  (cytosol)
   Genes: psyo:PB01_11620 or psyh:D0S48_06270 or opr:Ocepr_1753 or paek:D3873_06370 or ppla:BBI15_10750 or blr:BRLA_c019060 or bli:BL01503 or pdg:BCM40_08845 or psyh:D0S48_18635 or bst:GYO_2716 or psyo:PB01_11625